Organism: Pseudobutyrivibrio ruminis. Proteins placed by automatic annotation (unreviewed entries).

Other members. Genes: SAMN02910377_01685 (A0A1H7JJ14), CSX00_06875 (A0A2G3EAP7)

Pathway: alginate biosynthesis (glycan biosynthesis) in Pseudobutyrivibrio ruminis.
